Organism: Vanilla planifolia
Source: MapMan bin assignment (PLAZA 5.0)

Genes assigned to this bin (7):
HPP92_005169, HPP92_005832, HPP92_005853, HPP92_008702, HPP92_009354, HPP92_016523, HPP92_023331

MapMan bin: External stimuli response > salinity > gibberellin-abscisic acid signalling pathways crosstalk > transcription factor (DELLA)
Identifier: 26.6.2.1
Parent bin: External stimuli response > salinity > gibberellin-abscisic acid signalling pathways crosstalk
